# Degradation of flavonoids - Candidatus Lokiarchaeum sp. GC14_75
KEGG pathway loki00946
Organism: Candidatus Lokiarchaeum sp. GC14_75 (Prokaryotes > Archaea > Promethearchaeota > Lokiarchaeum)
Derived from the reference map by orthology, which does not show that the pathway is active here.
Class: Metabolism > Biosynthesis of other secondary metabolites

[Reactions]
- Daidzin => Daidzein. Daidzin + H2O <=> Daidzein + beta-D-Glucose (R13051, EC 3.2.1.21). Catalysed by beta-glucosidase: bglB_1 (Lokiarch_22090), bglB_2 (Lokiarch_30980); beta-glucosidase: bglA (Lokiarch_51150).
- Genistin => Genistein. Genistin + H2O <=> Genistein + beta-D-Glucose (R13052, EC 3.2.1.21). Catalysed by beta-glucosidase: bglB_1, bglB_2; beta-glucosidase: bglA.
- Isoquercitrin => Quercetin. Isoquercitrin + H2O <=> Quercetin + beta-D-Glucose (R13065, EC 3.2.1.21). Catalysed by beta-glucosidase: bglB_1, bglB_2; beta-glucosidase: bglA.
- Naringenin 7-O-beta-D-glucoside => Naringenin. Naringenin 7-O-beta-D-glucoside + H2O <=> Naringenin + beta-D-Glucose (R13081, EC 3.2.1.21). Catalysed by beta-glucosidase: bglB_1, bglB_2; beta-glucosidase: bglA.
